A KEGG organism pathway
Organism: Curtobacterium flaccumfaciens pv. flaccumfaciens P990 (Prokaryotes > Bacteria > Actinomycetota > Curtobacterium)
The steps and any description are KEGG's general ones. This genome's genes are matched to them by orthology.

## Reaction sequence 1
1. D-Glucose 1-phosphate => dTDP-glucose. dTTP + D-Glucose 1-phosphate <=> Diphosphate + dTDP-glucose (R02328, EC 2.7.7.24). Catalysed by glucose-1-phosphate thymidylyltransferase: rfbA (GBG65_00400).
2. dTDP-glucose => dTDP-4-oxo-6-deoxy-D-glucose. dTDP-glucose <=> dTDP-4-oxo-6-deoxy-D-glucose + H2O (R06513, EC 4.2.1.46). Catalysed by dTDP-glucose 4,6-dehydratase: rfbB (GBG65_00425).
3. dTDP-4-oxo-6-deoxy-D-glucose <=> dTDP-4-dehydro-beta-L-rhamnose (R06514, EC 5.1.3.13). Catalysed by dTDP-4-dehydrorhamnose 3,5-epimerase: GBG65_00405.
4. dTDP-4-dehydro-beta-L-rhamnose => dTDP-L-rhamnose. dTDP-L-rhamnose + NADP+ <=> dTDP-4-dehydro-beta-L-rhamnose + NADPH + H+ (R02777, EC 1.1.1.133). Catalysed by dTDP-4-dehydrorhamnose reductase: rfbD (GBG65_00430).

## Reaction sequence 2
1. GDP-mannose => GDP-4-dehydro-6-deoxy-D-mannose. GDP-mannose <=> GDP-4-dehydro-6-deoxy-D-mannose + H2O (R00888, EC 4.2.1.47). Catalysed by GDPmannose 4,6-dehydratase: gmd (GBG65_09915).
2. GDP-4-dehydro-6-deoxy-D-mannose => GDP-L-fucose. GDP-L-fucose + NADP+ <=> GDP-4-dehydro-6-deoxy-D-mannose + NADPH + H+ (R05692, EC 1.1.1.271). Catalysed by GDP-L-fucose synthase: GBG65_09920.

## Reaction sequence 3 (genes listed for only part of it)
1. Sedoheptulose 7-phosphate <=> D-glycero-beta-D-manno-Heptose 7-phosphate (R05645, EC 5.3.1.28). Catalysed by D-sedoheptulose 7-phosphate isomerase: GBG65_15780.
2. D-glycero-beta-D-manno-Heptose 7-phosphate => D-glycero-beta-D-manno-Heptose 1,7-bisphosphate. ATP + D-glycero-beta-D-manno-Heptose 7-phosphate <=> ADP + D-glycero-beta-D-manno-Heptose 1,7-bisphosphate (R05646, EC 2.7.1.167). Catalysed by D-beta-D-heptose 7-phosphate kinase / D-beta-D-heptose 1-phosphate adenosyltransferase: GBG65_15785, rfaE2 (GBG65_15805).
3. D-glycero-beta-D-manno-Heptose 1,7-bisphosphate => D-glycero-beta-D-manno-Heptose 1-phosphate. D-glycero-beta-D-manno-Heptose 1,7-bisphosphate + H2O <=> D-glycero-beta-D-manno-Heptose 1-phosphate + Orthophosphate (R05647, EC 3.1.3.82). Catalysed by D-glycero-D-manno-heptose 1,7-bisphosphate phosphatase: GBG65_20540.
4. D-glycero-beta-D-manno-Heptose 1-phosphate => ADP-D-glycero-beta-D-manno-heptose. ATP + D-glycero-beta-D-manno-Heptose 1-phosphate <=> Diphosphate + ADP-D-glycero-beta-D-manno-heptose (R05644, EC 2.7.7.70). Catalysed by D-beta-D-heptose 7-phosphate kinase / D-beta-D-heptose 1-phosphate adenosyltransferase: GBG65_15785, rfaE2.
5. ADP-D-glycero-beta-D-manno-heptose => ADP-L-glycero-beta-D-manno-heptose. Reaction R05176. No gene is listed for this step.

## Reaction sequence 4 (genes listed for only part of it)
1. Sedoheptulose 7-phosphate <=> D-glycero-alpha-D-manno-Heptose 7-phosphate (R09769, EC 5.3.1.28). Catalysed by D-sedoheptulose 7-phosphate isomerase: GBG65_15780.
2. D-glycero-alpha-D-manno-Heptose 7-phosphate => D-glycero-alpha-D-manno-Heptose 1,7-bisphosphate. Reaction R09770. No gene is listed for this step.
3. D-glycero-alpha-D-manno-Heptose 1,7-bisphosphate => D-glycero-alpha-D-manno-Heptose 1-phosphate. D-glycero-alpha-D-manno-Heptose 1,7-bisphosphate + H2O <=> D-glycero-alpha-D-manno-Heptose 1-phosphate + Orthophosphate (R09771, EC 3.1.3.83). Catalysed by D-glycero-D-manno-heptose 1,7-bisphosphate phosphatase: GBG65_20540.
4. D-glycero-alpha-D-manno-Heptose 1-phosphate => GDP-D-glycero-alpha-D-manno-heptose. Reaction R09772. No gene is listed for this step.

## Further reactions
* UDP-glucose => UDP-glucuronate. UDP-glucose + H2O + 2 NAD+ <=> UDP-glucuronate + 2 NADH + 2 H+ (R00286, EC 1.1.1.22). Catalysed by UDPglucose 6-dehydrogenase: GBG65_00530, GBG65_16535.
* N-Acetyl-D-mannosamine 6-phosphate <=> N-Acetylneuraminate 9-phosphate. N-Acetylneuraminate 9-phosphate + Orthophosphate <=> N-Acetyl-D-mannosamine 6-phosphate + Phosphoenolpyruvate + H2O (R04435, EC 2.5.1.56). Catalysed by N-acetylneuraminate synthase: GBG65_12140.
* UDP-2-acetamido-3-amino-2,3-dideoxy-alpha-D-glucuronate => UDP-2,3-diacetamido-2,3-dideoxy-alpha-D-glucuronate. Acetyl-CoA + UDP-2-acetamido-3-amino-2,3-dideoxy-alpha-D-glucuronate <=> CoA + UDP-2,3-diacetamido-2,3-dideoxy-alpha-D-glucuronate (R10100, EC 2.3.1.201). Catalysed by UDP-2-acetamido-3-amino-2,3-dideoxy-glucuronate N-acetyltransferase: GBG65_09310.
* N-Acetyl-D-mannosamine => N-Acetylneuraminate. N-Acetylneuraminate + Orthophosphate <=> N-Acetyl-D-mannosamine + Phosphoenolpyruvate + H2O (R01804, EC 2.5.1.56). Catalysed by N-acetylneuraminate synthase: GBG65_12140.
* D-Mannose 1-phosphate <=> GDP-mannose. GTP + D-Mannose 1-phosphate <=> Diphosphate + GDP-mannose (R00885, EC 2.7.7.13). Catalysed by mannose-1-phosphate guanylyltransferase: GBG65_00660.
* D-Glucose 1-phosphate <=> UDP-glucose. UTP + D-Glucose 1-phosphate <=> Diphosphate + UDP-glucose (R00289, EC 2.7.7.9). Catalysed by UTP--glucose-1-phosphate uridylyltransferase: galU (GBG65_04245).
* N-Acetyl-alpha-D-glucosamine 1-phosphate => UDP-N-acetyl-alpha-D-glucosamine. UTP + N-Acetyl-alpha-D-glucosamine 1-phosphate <=> Diphosphate + UDP-N-acetyl-alpha-D-glucosamine (R00416, EC 2.7.7.23). Catalysed by bifunctional UDP-N-acetylglucosamine pyrophosphorylase / glucosamine-1-phosphate N-acetyltransferase: glmU (GBG65_10905).

Name of this pathway: O-Antigen nucleotide sugar biosynthesis - Curtobacterium flaccumfaciens pv. flaccumfaciens P990
KEGG pathway cqf00541
Class: Metabolism > Glycan biosynthesis and metabolism

## Modules complete in this genome
* dTDP-L-Rha biosynthesis, Glc-1P => dTDP-L-Rha (M00793)
* GDP-L-Fuc biosynthesis, GDP-Man => GDP-L-Fuc (M01016)
